Organism: Marinobacterium marinum. Proteins placed by automatic annotation (unreviewed entries).

Sub-pathway: pyridoxal 5'-phosphate from pyridoxine 5'-phosphate
Step 1 of 1: pyridoxal 5'-phosphate synthase (EC 1.4.3.5). Genes: pdxH (H1S06_12350, A0A7W1WZU0)
  pyridoxine 5'-phosphate + O2 = pyridoxal 5'-phosphate + H2O2 [RHEA:15149]
  pyridoxamine 5'-phosphate + O2 + H2O = pyridoxal 5'-phosphate + H2O2 + NH4(+) [RHEA:15817]

Pathway: pyridoxal 5'-phosphate salvage (cofactor metabolism) in Marinobacterium marinum.
